EMBL GEMs Legionella pneumophila subsp pneumophila str Philadelphia 1: Lipopolysaccharide Biosynthesis / Recycling
Organism: Legionella pneumophila subsp pneumophila str Philadelphia 1
24 reactions and 19 genes.
The model file names no subsystems; reactions are grouped by the subsystem or pathway that their identifiers have in BiGG, VMH, KEGG or MetaCyc, so a group may be only a fragment of its pathway.

reaction | equation | compartment | EC | gene rule | PMID
3-deoxy -D-manno-octulosonic -acid 8-phosphate synthase | D-Arabinose 5-phosphate + H2O + Phosphoenolpyruvate => 3-Deoxy-D-manno-octulosonate 8-phosphate + Phosphate | cytosol | 2.5.1.55 | YP_095215.1 | -
3-deoxy-manno-octulosonate-8-phosphatase | H2O + 3-Deoxy-D-manno-octulosonate 8-phosphate => 3-Deoxy-D-manno-2-octulosonate + Phosphate | cytosol | 3.1.3.45 | YP_094874.1 | -
3-deoxy-manno-octulosonate cytidylyltransferase | CTP + 3-Deoxy-D-manno-2-octulosonate => CMP-3-deoxy-D-manno-octulosonate + Diphosphate | cytosol | 2.7.7.38 | YP_095936.1 | -
3-deoxy-D-manno-octulosonic acid transferase | CMP-3-deoxy-D-manno-octulosonate + 2,3,2'3'-Tetrakis(beta-hydroxymyristoyl)-D-glucosaminyl-1,6-beta-D-glucosamine 1,4'-bisphosphate => CMP + H+ + KDO-lipid IV(A) | cytosol | 2.4.99.12 | YP_096349.1 | -
3-deoxy-D-manno-octulosonic acid transferase | CMP-3-deoxy-D-manno-octulosonate + KDO-lipid IV(A) => CMP + H+ + KDO(2)-lipid IV(A) | cytosol | 2.4.99.13 | YP_096349.1 | -
Endotoxin Synthesis (lauroyl transferase) | Dodecanoyl-ACP (n-C12:0ACP) + KDO(2)-lipid IV(A) => Acyl carrier protein + KDO(2)-lipid IV(A) with laurate | cytosol | 2.3.1.241 | YP_096933.1 | -
UDP-N-acetylglucosamine acyltransferase | (R)-3-Hydroxytetradecanoyl-[acyl-carrier protein] + UDP-N-acetyl-D-glucosamine <=> Acyl carrier protein + UDP-3-O-(3-hydroxytetradecanoyl)-N-acetylglucosamine | cytosol | 2.3.1.129 | YP_094555.1 or YP_096936.1 or (YP_094555.1 and YP_095425.1) | -
UDP-3-O-acetylglucosamine deacetylase | H2O + UDP-3-O-(3-hydroxytetradecanoyl)-N-acetylglucosamine => Acetate + UDP-3-O-(3-hydroxytetradecanoyl)-D-glucosamine | cytosol | 3.5.1.108 | YP_096613.1 | -
UDP-3-O-(3-hydroxymyristoyl)glucosamine acyltransferase | (R)-3-Hydroxytetradecanoyl-[acyl-carrier protein] + UDP-3-O-(3-hydroxytetradecanoyl)-D-glucosamine => Acyl carrier protein + H+ + UDP-2,3-bis(3-hydroxytetradecanoyl)glucosamine | cytosol | 2.3.1.191 | YP_094552.1 or YP_096937.1 | -
Lipid A disaccaride synthase | 2,3-Bis(3-hydroxytetradecanoyl)-beta-D-glucosaminyl 1-phosphate + UDP-2,3-bis(3-hydroxytetradecanoyl)glucosamine => H+ + Lipid A Disaccharide + UDP | cytosol | 2.4.1.182 | YP_095400.1 or YP_096938.1 | -
Tetraacyldisaccharide 4'kinase | ATP + Lipid A Disaccharide => ADP + H+ + 2,3,2'3'-Tetrakis(beta-hydroxymyristoyl)-D-glucosaminyl-1,6-beta-D-glucosamine 1,4'-bisphosphate | cytosol | 2.7.1.130 | YP_095844.1 | -
UDP-sugar hydrolase | H2O + UDP-2,3-bis(3-hydroxytetradecanoyl)glucosamine => 2 H+ + 2,3-Bis(3-hydroxytetradecanoyl)-beta-D-glucosaminyl 1-phosphate + UMP | cytosol | 3.6.1.54 | YP_095581.1 | -
Endotoxin Synthesis (myristoyl transferase) | KDO(2)-lipid IV(A) with laurate + Myristoyl-ACP (n-C14:0ACP) => Acyl carrier protein + KDO(2)-lipid (A) | cytosol | 2.3.1.243 | - | -
Lipid A transport via ABC system (periplasm) | ATP [cytosol] + H2O [cytosol] + KDO(2)-lipid (A) [cytosol] => ADP [cytosol] + H+ [cytosol] + Phosphate [cytosol] + KDO(2)-lipid (A) [periplasm] | several | - | YP_095307.1 or YP_095845.1 | -
Lipid A transport via vector (periplasm to extracellular) | KDO(2)-lipid (A) [periplasm] => KDO(2)-lipid (A) [extracellular space] | several | - | - | -
Lipid A:hexadecanoate transferase (n-C16:0) (extracellular membrane) | H+ + Hexadecanoate (n-C16:0) + KDO(2)-lipid (A) => H2O + Hepta-acylated KDO(2)-lipid (A) | extracellular space | - | YP_094080.1 | -
Phosphoethanolamine transferase (c-C16:1) | KDO(2)-lipid (A) + Phosphatidylethanolamine (dihexadec-9enoyl, n-C16:1) => 1,2-Diacyl-sn-glycerol (dihexadec-9-enoyl, n-C16:1) + Phosphoethanolamine KDO(2)-lipid (A) | periplasm | - | YP_095338.1 | -
Phosphoethanolamine lipid A transport via vector (periplasm to extracellular) | Phosphoethanolamine KDO(2)-lipid (A) [periplasm] => Phosphoethanolamine KDO(2)-lipid (A) [extracellular space] | several | - | - | -
Phosphoethanolamine transferase (c-C16:1) | KDO(2)-lipid (A) + Phosphatidylethanolamine (dioctadec-11-enoyl, n-C18:1) => 1,2-Diacyl-sn-glycerol (dioctadec-11-enoyl, n-C18:1) + Phosphoethanolamine KDO(2)-lipid (A) | periplasm | - | YP_095338.1 | -
Core oligosaccharide lipid A:hexadecanoate transferase (n-C16:0) (extracellular membrane) | Core oligosaccharide lipid A + H+ + Hexadecanoate (n-C16:0) => H2O + Hepta-acylated core oligosaccharide lipid A (E. coli) | extracellular space | - | YP_094080.1 | -
Galactosyltransferase LPS O antigen biosynthesis | Undecaprenyl phosphate + UDPgalactose => UMP + Undecaprenyl-diphosphate-galactose | cytosol | - | - | -
Rhamnosyl transferase LPS O antigen biosynthesis | DTDP-L-rhamnose + Undecaprenyl-diphosphate-galactose => DTDP + H+ + Undecaprenyl-diphosphate-galactose-rhamnose | cytosol | - | - | -
Mannosyl transferase LPS O antigen biosynthesis | GDP-D-mannose + Undecaprenyl-diphosphate-galactose-rhamnose => GDP + H+ + Undecaprenyl-diphosphate-galactose-rhamnose-mannose | cytosol | - | - | -
Abequosyl transferase LPS O antigen biosynthesis | Undecaprenyl-diphosphate-galactose-rhamnose-mannose + CDP-abequose => CDP + H+ + Undecaprenyl diphosphate galactose-rhamnose-mannose-abequose | cytosol | - | - | -

Genes: YP_096933.1, YP_095936.1, YP_094874.1, YP_095215.1, YP_095307.1, YP_095845.1, YP_094080.1, YP_095400.1, YP_096938.1, YP_096349.1, YP_095338.1, YP_095844.1, YP_094552.1, YP_096937.1, YP_094555.1, YP_096936.1, YP_095425.1, YP_096613.1, YP_095581.1